L-rhamnose metabolism in Devosia epidermidihirudinis

Class: Carbohydrate metabolism. Proteins placed by automatic annotation (unreviewed entries).

Member: L-rhamnose mutarotase (EC 5.1.3.32). Genes: rhaM (WH87_00005, A0A0F5QL07)
  alpha-L-rhamnose = beta-L-rhamnose [RHEA:25584]
